Path2Models BMID000000142002: Glycolysis / Gluconeogenesis
Organism: Staphylococcus carnosus (strain TM300)
43 reactions and 47 genes.
The model assigns no subsystems; reactions are grouped by the KEGG pathway of their KEGG reaction, so a group may be only a fragment of its pathway. Arrows are two-way because the pipeline did not curate directions.

reaction | equation | compartment | EC | gene rule | PMID
D-fructose-1,6-bisphosphate D-glyceraldehyde-3-phosphate-lyase (glycerone-phosphate-forming) | D-fructofuranose 1,6-bisphosphate(4-) ⇌ D-glyceraldehyde 3-phosphate + glycerone phosphate | intracellular | 4.1.2.13 | Sca_1628 or Sca_2144 | -
D-glyceraldehyde-3-phosphate:NAD+ oxidoreductase (phosphorylating) | H(+) + NADH(2-) + 3-phosphonato-D-glyceroyl phosphate(4-) ⇌ D-glyceraldehyde 3-phosphate + NAD(+) + phosphate | intracellular | 1.2.1.12, 1.2.1.13, 1.2.1.59 | Sca_0424 or Sca_1293 | -
D-glyceraldehyde-3-phosphate aldose-ketose-isomerase | glycerone phosphate ⇌ D-glyceraldehyde 3-phosphate | intracellular | 5.3.1.1 | Sca_0426 | -
D-glyceraldehyde-3-phosphate:NADP+ oxidoreductase (phosphorylating) | H(+) + 3-phosphonato-D-glyceroyl phosphate(4-) + NADPH ⇌ NADP(+) + D-glyceraldehyde 3-phosphate + phosphate | intracellular | 1.2.1.13, 1.2.1.59 | Sca_0424 or Sca_1293 | -
Acetaldehyde:NADP+ oxidoreductase | H2O + NADP(+) + acetaldehyde ⇌ 2 H(+) + acetate + NADPH | intracellular | 1.2.1.3, 1.2.1.4, 1.2.1.5 | Sca_1490 or Sca_1625 or Sca_2103 | -
Acetaldehyde:NAD+ oxidoreductase | H2O + acetaldehyde + NAD(+) ⇌ 2 H(+) + NADH(2-) + acetate | intracellular | 1.17.1.4, 1.2.1.18, 1.2.1.19, 1.2.1.21, 1.2.1.22, 1.2.1.24, 1.2.1.28, 1.2.1.3, 1.2.1.31, 1.2.1.32, 1.2.1.36, 1.2.1.39, 1.2.1.41, 1.2.1.46, 1.2.1.47, 1.2.1.48, 1.2.1.5, 1.2.1.69, 1.2.1.8, 1.5.1.12 | Sca_1490 or Sca_1625 or Sca_2103 | -
Acetate:CoA ligase (AMP-forming) | diphosphate(3-) + AMP + acetyl-CoA(4-) ⇌ CoA + acetate + ATP | intracellular | 6.2.1.1 | Sca_1338 or Sca_2259 | -
Acetate:CoA ligase (ADP-forming) | CoA + acetate + ATP ⇌ acetyl-CoA(4-) + ADP + phosphate | intracellular | 6.2.1.13 | Sca_1338 or Sca_2259 | -
acetyl-CoA:enzyme N6-(dihydrolipoyl)lysine S-acetyltransferase | dihydrolipoylprotein + acetyl-CoA(4-) ⇌ CoA + [Dihydrolipoyllysine-residue acetyltransferase] S-acetyldihydrolipoyllysine | intracellular | 2.3.1.12 | Sca_0721 or Sca_0719 or Sca_0720 or Sca_0722 or Sca_1140 | -
R03270 | H(+) + [Dihydrolipoyllysine-residue acetyltransferase] S-acetyldihydrolipoyllysine + Thiamine diphosphate ⇌ 2-Hydroxyethyl-ThPP + Enzyme N6-(lipoyl)lysine | intracellular | 1.2.4.1 | Sca_0719 or Sca_0720 or Sca_0721 or Sca_0722 or Sca_1140 | -
pyruvate:thiamin diphosphate acetaldehydetransferase (decarboxylating) | H(+) + H(+) + pyruvate + Thiamine diphosphate ⇌ CO(2) + 2-Hydroxyethyl-ThPP | intracellular | 1.2.4.1, 2.2.1.6, 4.1.1.1 | Sca_0719 or Sca_0720 or Sca_1560 or Sca_1561 or Sca_0721 or Sca_0722 or Sca_1140 | -
ATP:oxaloacetate carboxy-lyase (transphosphorylating;phosphoenolpyruvate-forming) | CO(2) + ADP + phosphoenolpyruvate ⇌ ATP + oxaloacetate | intracellular | 4.1.1.49 | Sca_1390 | -
GTP:oxaloacetate carboxy-lyase (adding GTP;phosphoenolpyruvate-forming) | H(+) + oxaloacetate + GTP ⇌ CO(2) + GDP(2-) + phosphoenolpyruvate | intracellular | 4.1.1.32 | Sca_1390 | -
pyruvate:ferredoxin 2-oxidoreductase (CoA-acetylating) | H(+) + CO(2) + reduced ferredoxin + acetyl-CoA(4-) ⇌ CoA + oxidized ferredoxin + pyruvate | intracellular | 1.2.7.-, 1.2.7.1 | Sca_0719 or Sca_0720 or Sca_0721 or Sca_0722 or Sca_1140 or Sca_2017 | -
(S)-Lactate:NAD+ oxidoreductase | H(+) + NADH(2-) + pyruvate ⇌ (S)-lactate + NAD(+) | intracellular | 1.1.1.27 | Sca_0343 or Sca_1369 | -
ethanol:NAD+ oxidoreductase | H(+) + NADH(2-) + acetaldehyde ⇌ ethanol + NAD(+) | intracellular | 1.1.1.1, 1.1.1.6, 1.1.1.71, 1.1.1.78 | Sca_2269 or Sca_2372 | -
Ethanol:NADP+ oxidoreductase | H(+) + NADPH + acetaldehyde ⇌ ethanol + NADP(+) | intracellular | 1.1.1.1, 1.1.1.184, 1.1.1.191, 1.1.1.2, 1.1.1.21, 1.1.1.215, 1.1.1.263, 1.1.1.265, 1.1.1.283, 1.1.1.71, 1.1.1.72, 1.1.1.79, 1.1.1.91 | Sca_2269 or Sca_2372 | -
ethanol:cytochrome c oxidoreductase | 2 H(+) + 2 ferrocytochrome c + acetaldehyde ⇌ 2 ferricytochrome c + ethanol | intracellular | 1.1.2.8 | Sca_2269 or Sca_2372 | -
ethanol:cytochrome c oxidoreductase | 2 H(+) + 2 a reduced cytochrome cL + acetaldehyde ⇌ ethanol + 2 Cytochrome cL | intracellular | 1.1.2.7 | Sca_2269 or Sca_2372 | -
enzyme N6-(dihydrolipoyl)lysine:NAD+ oxidoreductase | H(+) + NADH(2-) + Enzyme N6-(lipoyl)lysine ⇌ dihydrolipoylprotein + NAD(+) | intracellular | 1.8.1.4 | Sca_0722 or Sca_1140 or Sca_0932 or Sca_0933 or Sca_1057 or Sca_1058 or Sca_1137 or Sca_1138 or Sca_1139 or Sca_0719 or Sca_0720 or Sca_0721 | -
ATP:pyruvate 2-O-phosphotransferase | pyruvate + ATP ⇌ H(+) + ADP + phosphoenolpyruvate | intracellular | 2.7.1.40 | Sca_1303 or Sca_1101 | -
2-phospho-D-glycerate hydro-lyase (phosphoenolpyruvate-forming) | H2O + phosphoenolpyruvate ⇌ 2-phospho-D-glycerate | intracellular | 4.2.1.11 | Sca_0428 | -
2-Phospho-D-glycerate 2,3-phosphomutase | 3-phospho-D-glycerate ⇌ 2-phospho-D-glycerate | intracellular | 5.4.2.1, 5.4.2.4 | Sca_0032 or Sca_0427 or Sca_1698 or Sca_1912 or Sca_2400 | -
ITP:oxaloacetate carboxy-lyase (adding ITP; phosphoenolpyruvate-forming) | H(+) + CO(2) + phosphoenolpyruvate + IDP ⇌ ITP(3-) + oxaloacetate | intracellular | 4.1.1.32, 4.1.1.49 | Sca_1390 | -
ATP:D-fructose-6-phosphate 1-phosphotransferase | H(+) + D-fructofuranose 1,6-bisphosphate(4-) + ADP ⇌ ATP + beta-D-fructofuranose 6-phosphate(2-) | intracellular | 2.7.1.11 | Sca_1304 or Sca_1964 or Sca_2412 | -
D-Fructose-1,6-bisphosphate 1-phosphohydrolase | H2O + D-fructofuranose 1,6-bisphosphate(4-) ⇌ beta-D-fructofuranose 6-phosphate(2-) + phosphate | intracellular | 3.1.3.11 | Sca_1964 or Sca_2412 or Sca_1304 | -
alpha-D-Glucose 6-phosphate ketol-isomerase | beta-D-fructofuranose 6-phosphate(2-) ⇌ alpha-D-glucose 6-phosphate(2-) | intracellular | 5.3.1.9 | Sca_0570 | -
Protein-N(pai)-phosphohistidine:sugar N(pai)-phosphotransferase | 2 H(+) + alpha-D-glucose 6-phosphate(2-) + Protein histidine ⇌ D-glucopyranose + Protein N(pi)-phospho-L-histidine | intracellular | 2.7.1.69 | Sca_1066 | -
Protein-N(pai)-phosphohistidine:sugar N(pai)-phosphotransferase | 2 H(+) + arbutin 6-phosphate + Protein histidine ⇌ hydroquinone O-beta-D-glucopyranoside + Protein N(pi)-phospho-L-histidine | intracellular | 2.7.1.69 | Sca_1066 | -
Protein-N(pai)-phosphohistidine:sugar N(pai)-phosphotransferase | 2 H(+) + salicin-6-phosphate + Protein histidine ⇌ salicin + Protein N(pi)-phospho-L-histidine | intracellular | 2.7.1.69 | Sca_1066 | -
alpha-D-Glucose 1-phosphate 1,6-phosphomutase | alpha-D-glucose 6-phosphate(2-) ⇌ alpha-D-glucose 1-phosphate(2-) | intracellular | 5.4.2.10, 5.4.2.2, 5.4.2.5, 5.4.2.6, 5.4.2.8 | Sca_0664 | -
alpha-D-Glucose 6-phosphate ketol-isomerase | alpha-D-glucose 6-phosphate(2-) ⇌ beta-D-glucose 6-phosphate(2-) | intracellular | 5.1.3.15, 5.3.1.9 | Sca_0570 | -
D-glucose-6-phosphate aldose-ketose-isomerase | beta-D-fructofuranose 6-phosphate(2-) ⇌ beta-D-glucose 6-phosphate(2-) | intracellular | 5.3.1.9 | Sca_0570 | -
ATP:beta-D-glucose 6-phosphotransferase | H(+) + beta-D-glucose 6-phosphate(2-) + ADP ⇌ beta-D-glucose + ATP | intracellular | 2.7.1.1, 2.7.1.2 | Sca_1169 | -
D-glucose 1-epimerase | beta-D-glucose ⇌ alpha-D-glucose | intracellular | 5.1.3.3 | Sca_1834 | -
ATP:alpha-D-glucose 6-phosphotransferase | H(+) + alpha-D-glucose 6-phosphate(2-) + ADP ⇌ ATP + alpha-D-glucose | intracellular | 2.7.1.1, 2.7.1.2 | Sca_1169 | -
alpha-D-Glucose 6-phosphate phosphohydrolase | H2O + alpha-D-glucose 6-phosphate(2-) ⇌ phosphate + alpha-D-glucose | intracellular | 3.1.3.9 | Sca_1169 | -
Polyphosphate:D-glucose 6-phosphotransferase | an oligophosphate + alpha-D-glucose ⇌ an oligophosphate + alpha-D-glucose 6-phosphate(2-) | intracellular | 2.7.1.63 | Sca_1169 | -
Polyphosphate:D-glucose 6-phosphotransferase | beta-D-glucose + an oligophosphate ⇌ an oligophosphate + beta-D-glucose 6-phosphate(2-) | intracellular | 2.7.1.63 | Sca_1169 | -
ADP:D-glucose 6-phosphotransferase | H(+) + AMP + beta-D-glucose 6-phosphate(2-) ⇌ beta-D-glucose + ADP | intracellular | 2.7.1.147 | Sca_1169 | -
ADP:D-glucose 6-phosphotransferase | H(+) + AMP + alpha-D-glucose 6-phosphate(2-) ⇌ ADP + alpha-D-glucose | intracellular | 2.7.1.147 | Sca_1169 | -
ADP:D-fructose-6-phosphate 1-phosphotransferase | H(+) + AMP + D-fructofuranose 1,6-bisphosphate(4-) ⇌ ADP + beta-D-fructofuranose 6-phosphate(2-) | intracellular | 2.7.1.146 | Sca_1304 or Sca_1964 or Sca_2412 | -
ATP:3-phospho-D-glycerate 1-phosphotransferase | 3-phosphonato-D-glyceroyl phosphate(4-) + ADP ⇌ 3-phospho-D-glycerate + ATP | intracellular | 2.7.2.3 | Sca_0425 | -